Organism: Chinchilla lanigera
Source: Rat Genome Database Pathway Ontology annotations
Evidence codes: ISO sequence orthology

Genes annotated directly: ISO from SMPDB (57):
Abcc8, Abcc9, Adrb1, Agtr1, Atp1a1, Atp1a2, Atp1a3, Atp1b1, Atp1b2, Atp1b3, Atp1b4, Atp2a2, Cacna1c, Cacna1g, Cacna1h, Cacna2d2, Cacnb1, Calm1, Chrm2, Dlg1, Fxyd2, Hcn4, Kcna5, Kcnd3, Kcne1,
Kcne2, Kcnh2, Kcnip2, Kcnj11, Kcnj2, Kcnj3, Kcnj4, Kcnj5, Kcnj8, Kcnk1, Kcnq1, Mylk, Plcb1, Pln, Prkaca, Prkar1a, Ryr2, Scn5a, Slc8a1, Snta1, Sntb1, Sntb2, Tnnc1, Tnnc2, Tnni1,
Tnni2, Tnni3, Tnnt1, Tnnt2, Tnnt3, Tpm1, Tpm2

Pathway: quinidine pharmacodynamics pathway
The pathway of quinidine-target interaction and of the biochemical or physiological responses to drug. Its primary action is blocking the fast inward sodium current. However, it can impact on other currents and channels, such as the slow inward calcium, the rapid and slow components of the delayed potassium, and the inward potassium rectifier currents, and the ATP-sensitive potassium channel. Genetic variations can cause differences in the response of the organism to the drug.
Identifier: PW:0001851
Parent terms: is a quinidine drug pathway
